EMBL GEMs Nocardioides dokdonensis FR1436: Transport
Organism: Nocardioides dokdonensis FR1436
60 reactions and 56 genes.
The model file names no subsystems; reactions are grouped by the subsystem or pathway that their identifiers have in BiGG, VMH, KEGG or MetaCyc, so a group may be only a fragment of its pathway.

1. L arabinitol transport via passive diffusion
   L Arabinitol [extracellular space] <-> L Arabinitol [cytosol]

2. N-Acetyl-D-glucosamine transport via PEP:Pyr PTS
   Phosphoenolpyruvate [cytosol] + N-Acetyl-D-glucosamine [extracellular space] -> N-Acetyl-D-glucosamine 6-phosphate [cytosol] + Pyruvate [cytosol]

3. ACYSBMNt
   Acetyl-cystine-bimane [cytosol] <-> Acetyl-cystine-bimane [extracellular space]

4. L aspartate reversible transport via proton symport
   L-Aspartate [extracellular space] + H+ [extracellular space] <-> L-Aspartate [cytosol] + H+ [cytosol]
   Genes: WP_068111848.1

5. BMNt
   Bimane [cytosol] <-> Bimane [extracellular space]

6. Calcium transport inout via proton antiporter
   Calcium [cytosol] + H+ [extracellular space] <-> H+ [cytosol] + Calcium [extracellular space]
   Genes: WP_068109850.1

7. Cadmium transport out via ABC system, EC 3.6.3.46
   ATP [cytosol] + Cadmium [cytosol] + H2O [cytosol] -> ADP [cytosol] + H+ [cytosol] + Phosphate [cytosol] + Cadmium [extracellular space]
   Genes: WP_068113917.1

8. Cadminum transport out via antiport
   Cadmium [cytosol] + H+ [extracellular space] + Potassium [extracellular space] -> H+ [cytosol] + Potassium [cytosol] + Cadmium [extracellular space]
   Genes: WP_068114166.1

9. Choline transport via ABC system
   ATP [cytosol] + H2O [cytosol] + Choline [extracellular space] -> ADP [cytosol] + Choline [cytosol] + H+ [cytosol] + Phosphate [cytosol]
   Genes: WP_068106028.1 and WP_068112215.1

10. Choline sulfate transport in via ABC system
   ATP [cytosol] + H2O [cytosol] + Choline sulfate [extracellular space] -> ADP [cytosol] + H+ [cytosol] + Phosphate [cytosol] + Choline sulfate [cytosol]

11. Chloride transport via proton antiport (2:1) (periplasm)
   H+ [cytosol] + 2 Chloride [extracellular space] <-> 2 Chloride [cytosol] + H+ [extracellular space]

12. Cobalt (Co+2) transport via diffusion (extracellular to cytoplasm)
   Co2+ [cytosol] <-> Co2+ [extracellular space]
   Genes: WP_068112128.1

13. Cytidine transport in via proton symport
   Cytidine [extracellular space] + H+ [extracellular space] -> Cytidine [cytosol] + H+ [cytosol]
   Genes: WP_068107749.1

14. D-alanine transport via proton symport
   D-Alanine [extracellular space] + H+ [extracellular space] <-> D-Alanine [cytosol] + H+ [cytosol]
   Genes: WP_068113414.1

15. Dodecanoate transport via proton symport
   Dodecanoate (n-C12:0) [periplasm] + H+ [periplasm] -> Dodecanoate (n-C12:0) [cytosol] + H+ [cytosol]
   Genes: WP_068113042.1

16. D-serine transport via proton symport
   H+ [extracellular space] + D-Serine [extracellular space] <-> H+ [cytosol] + D-Serine [cytosol]
   Genes: WP_068113414.1

17. Iron (II) transport via ABC system
   ATP [cytosol] + H2O [cytosol] + Fe2+ [extracellular space] -> ADP [cytosol] + Fe2+ [cytosol] + H+ [cytosol] + Phosphate [cytosol]
   Genes: WP_084527645.1 and WP_084527949.1

18. Iron (III) transport via ABC system, EC 3.6.3.30
   ATP [cytosol] + H2O [cytosol] + Fe3+ [extracellular space] -> ADP [cytosol] + Fe3+ [cytosol] + H+ [cytosol] + Phosphate [cytosol]
   Genes: WP_084527645.1 and WP_084527949.1

19. Folate transport via proton simport
   H+ [extracellular space] + Folate [extracellular space] <-> H+ [cytosol] + Folate [cytosol]

20. Formate transport in via proton symport
   Formate [extracellular space] + H+ [extracellular space] -> Formate [cytosol] + H+ [cytosol]
   Genes: WP_068111780.1

21. D-fructose transport via PEP:Pyr PTS
   Phosphoenolpyruvate [cytosol] + D-Fructose [extracellular space] -> D-Fructose 1-phosphate [cytosol] + Pyruvate [cytosol]
   Genes: WP_068110383.1 or (WP_068110383.1 and WP_084527894.1)

22. D-glucose transport via ABC system, EC 3.6.3.17
   ATP [cytosol] + H2O [cytosol] + D-Glucose [extracellular space] -> ADP [cytosol] + D-Glucose [cytosol] + H+ [cytosol] + Phosphate [cytosol]
   Genes: WP_068109002.1 and WP_068109004.1 and WP_068114710.1

23. D-gluconate transport via proton symport, reversible
   D-Gluconate [extracellular space] + H+ [extracellular space] <-> D-Gluconate [cytosol] + H+ [cytosol]
   Genes: WP_068109552.1

24. D-glucuronate transport via proton symport, reversible
   D-Glucuronate [extracellular space] + H+ [extracellular space] <-> D-Glucuronate [cytosol] + H+ [cytosol]

25. L-glutamine transport via ABC system, EC 3.6.3.21
   ATP [cytosol] + H2O [cytosol] + L-Glutamine [extracellular space] -> ADP [cytosol] + L-Glutamine [cytosol] + H+ [cytosol] + Phosphate [cytosol]
   Genes: (WP_068107261.1 and WP_068107716.1 and WP_068108458.1) or (WP_068108585.1 and WP_068108588.1 and WP_068108591.1 and WP_068108593.1)

26. L-glutamate transport via ABC system, EC 3.6.3.21
   ATP [cytosol] + H2O [cytosol] + L-Glutamate [extracellular space] -> ADP [cytosol] + L-Glutamate [cytosol] + H+ [cytosol] + Phosphate [cytosol]
   Genes: WP_068107720.1 and WP_084527287.1

27. L glutamate transport via proton symport  reversible
   L-Glutamate [extracellular space] + H+ [extracellular space] <-> L-Glutamate [cytosol] + H+ [cytosol]
   Genes: WP_068111848.1

28. Glycine betaine transport via ABC system
   ATP [cytosol] + H2O [cytosol] + Glycine betaine [extracellular space] -> ADP [cytosol] + Glycine betaine [cytosol] + H+ [cytosol] + Phosphate [cytosol]
   Genes: (WP_068106028.1 and WP_068112215.1) or (WP_068110375.1 and WP_068110377.1 and WP_084527566.1)

29. Glycine betaine transport via proton symport, reversible
   Glycine betaine [extracellular space] + H+ [extracellular space] <-> Glycine betaine [cytosol] + H+ [cytosol]
   Genes: WP_068107910.1

30. Hexanesulfonate transport via ABC system
   ATP [cytosol] + H2O [cytosol] + Hexanesulfonate [extracellular space] -> ADP [cytosol] + H+ [cytosol] + Phosphate [cytosol] + Hexanesulfonate [cytosol]

31. Potassium transport via uniport (facilitated diffusion)
   Potassium [extracellular space] -> Potassium [cytosol]
   Genes: WP_084528144.1

32. L-leucine transport in via sodium symport
   L-Leucine [periplasm] + Sodium [periplasm] <-> L-Leucine [cytosol] + Sodium [cytosol]

33. L lysine transport out via proton antiport reversible
   L-Lysine [cytosol] + H+ [extracellular space] -> H+ [cytosol] + L-Lysine [extracellular space]
   Genes: WP_068109119.1

34. D malate transport in via proton symport
   H+ [extracellular space] + D-Malate [extracellular space] -> H+ [cytosol] + D-Malate [cytosol]

35. Maltose transport via ABC system, EC 3.6.3.19
   ATP [cytosol] + H2O [cytosol] + Maltose [extracellular space] -> ADP [cytosol] + H+ [cytosol] + Maltose [cytosol] + Phosphate [cytosol]
   Genes: WP_068109002.1 and WP_068109004.1 and WP_068114710.1

36. MALTHPabc
   ATP [cytosol] + H2O [cytosol] + Maltoheptaose [extracellular space] -> ADP [cytosol] + H+ [cytosol] + Maltoheptaose [cytosol] + Phosphate [cytosol]
   Genes: WP_068109002.1 and WP_068109004.1 and WP_068114710.1

37. L-methionine transport via ABC system
   ATP [cytosol] + H2O [cytosol] + L-Methionine [extracellular space] -> ADP [cytosol] + H+ [cytosol] + L-Methionine [cytosol] + Phosphate [cytosol]
   Genes: WP_068105522.1 and WP_068109500.1 and WP_084527010.1

38. Magnesium transport in/out via permease (no H+)
   Magnesium [extracellular space] -> Magnesium [cytosol]
   Genes: WP_068105122.1 or WP_068112128.1

39. Sodium proton antiporter (H:NA is 2)
   Sodium [cytosol] + 2 H+ [extracellular space] -> 2 H+ [cytosol] + Sodium [extracellular space]
   Genes: WP_068107932.1

40. O-antigen unit (O5) translocase
   H+ [periplasm] + Undecaprenyl diphosphate galactose-rhamnose-mannose-abequose-acetyl [cytosol] -> H+ [cytosol] + Undecaprenyl diphosphate galactose-rhamnose-mannose-abequose-acetyl [periplasm]

41. O-antigen unit (O5) translocase
   Undecaprenyl diphosphate galactose-rhamnose-mannose-abequose-acetyl [periplasm] -> Undecaprenyl diphosphate galactose-rhamnose-mannose-abequose-acetyl [extracellular space]

42. Phosphate transport via ABC system, EC 3.6.3.27
   ATP [cytosol] + H2O [cytosol] + Phosphate [extracellular space] -> ADP [cytosol] + H+ [cytosol] + 2 Phosphate [cytosol]
   Genes: WP_068108187.1

43. L-proline transport via ABC system
   ATP [cytosol] + H2O [cytosol] + L-Proline [extracellular space] -> ADP [cytosol] + H+ [cytosol] + Phosphate [cytosol] + L-Proline [cytosol]
   Genes: (WP_068106028.1 and WP_068112215.1) or (WP_068110375.1 and WP_068110377.1 and WP_084527566.1)

44. Putrescine transport via ABC system, EC 3.6.3.31
   ATP [cytosol] + H2O [cytosol] + Putrescine [extracellular space] -> ADP [cytosol] + H+ [cytosol] + Phosphate [cytosol] + Putrescine [cytosol]
   Genes: WP_068108006.1 and WP_068108437.1 and WP_084527335.1 and WP_084528059.1

45. D-ribose transport via ABC system, EC 3.6.3.17
   ATP [cytosol] + H2O [cytosol] + D-Ribose [extracellular space] -> ADP [cytosol] + H+ [cytosol] + Phosphate [cytosol] + D-Ribose [cytosol]
   Genes: WP_068109002.1 and WP_068109004.1 and WP_068114710.1

46. L-serine transport via ABC system (periplasm)
   ATP [cytosol] + H2O [cytosol] + L-Serine [periplasm] -> ADP [cytosol] + H+ [cytosol] + Phosphate [cytosol] + L-Serine [cytosol]
   Genes: WP_068112887.1 and WP_068112890.1 and WP_068112897.1 and WP_084527811.1 and WP_084528205.1

47. Sulfate transport in via proton symport
   H+ [extracellular space] + Sulfate [extracellular space] -> H+ [cytosol] + Sulfate [cytosol]
   Genes: WP_068106797.1 or WP_084527824.1

48. Spermidine transport via ABC system, EC 3.6.3.31
   ATP [cytosol] + H2O [cytosol] + Spermidine [extracellular space] -> ADP [cytosol] + H+ [cytosol] + Phosphate [cytosol] + Spermidine [cytosol]
   Genes: WP_068108006.1 and WP_068108437.1 and WP_084527335.1 and WP_084528059.1

49. Tartrate/succinate antiporter
   Succinate [cytosol] + L-tartrate [extracellular space] <-> L-tartrate [cytosol] + Succinate [extracellular space]

50. Taurine transport via ABC system, EC 3.6.3.36
   ATP [cytosol] + H2O [cytosol] + Taurine [extracellular space] -> ADP [cytosol] + H+ [cytosol] + Phosphate [cytosol] + Taurine [cytosol]

51. Thymidine transport in via proton symport
   H+ [extracellular space] + Thymidine [extracellular space] -> H+ [cytosol] + Thymidine [cytosol]
   Genes: WP_068107749.1

52. L threonine reversible transport via proton symport
   H+ [extracellular space] + L-Threonine [extracellular space] <-> H+ [cytosol] + L-Threonine [cytosol]
   Genes: WP_068105753.1

53. Trehalose  transport via ABC system
   ATP [cytosol] + H2O [cytosol] + Trehalose [extracellular space] -> ADP [cytosol] + H+ [cytosol] + Phosphate [cytosol] + Trehalose [cytosol]
   Genes: WP_068109002.1 and WP_068109004.1 and WP_068114710.1

54. Tetradecanoate transport via proton symport
   H+ [periplasm] + Tetradecanoate (n-C14:0) [periplasm] -> H+ [cytosol] + Tetradecanoate (n-C14:0) [cytosol]
   Genes: WP_068113042.1

55. Uracil transport in via proton symport
   H+ [extracellular space] + Uracil [extracellular space] -> H+ [cytosol] + Uracil [cytosol]
   Genes: WP_068114489.1

56. Xanthine transport in via proton symport
   H+ [extracellular space] + Xanthine [extracellular space] -> H+ [cytosol] + Xanthine [cytosol]
   Genes: WP_068107711.1

57. Copper transport via ABC system, EC 3.6.3.4
   ATP [cytosol] + H2O [cytosol] + Cu2+ [extracellular space] -> ADP [cytosol] + Cu2+ [cytosol] + H+ [cytosol] + Phosphate [cytosol]
   Genes: WP_068108178.1

58. Copper export via ATPase, EC 3.6.3.4
   ATP [cytosol] + Cu2+ [cytosol] + H2O [cytosol] -> ADP [cytosol] + H+ [cytosol] + Phosphate [cytosol] + Cu2+ [extracellular space]
   Genes: WP_068108178.1

59. Nitrite transport in via proton symport, reversible
   H+ [extracellular space] + Nitrite [extracellular space] <-> H+ [cytosol] + Nitrite [cytosol]
   Genes: WP_068112803.1

60. Nitrate transport in via nitrite antiport
   Nitrite [cytosol] + Nitrate [extracellular space] -> Nitrate [cytosol] + Nitrite [extracellular space]
   Genes: WP_068112803.1